Carubv10017925m.g targets
Capsella rubella, PlantRegMap

Method: promoter motif matches that lie in conserved elements or pass the FunTFBS conservation filter

Targets with a functional binding site (FunTFBS) (86):
Carubv10020337m.g, Carubv10019687m.g, Carubv10006972m.g, Carubv10025180m.g, Carubv10014876m.g, Carubv10022177m.g, Carubv10011867m.g, Carubv10025320m.g, Carubv10025200m.g, Carubv10027182m.g, Carubv10013964m.g, Carubv10019934m.g, Carubv10015464m.g, Carubv10000188m.g, Carubv10018956m.g, Carubv10006038m.g, Carubv10022944m.g, Carubv10023641m.g, Carubv10004119m.g, Carubv10009297m.g, Carubv10019115m.g, Carubv10010113m.g, Carubv10016457m.g, Carubv10027107m.g, Carubv10018888m.g,
Carubv10018477m.g, Carubv10015620m.g, Carubv10025953m.g, Carubv10000168m.g, Carubv10027604m.g, Carubv10016764m.g, Carubv10009520m.g, Carubv10010090m.g, Carubv10005819m.g, Carubv10025681m.g, Carubv10006267m.g, Carubv10000497m.g, Carubv10014214m.g, Carubv10014552m.g, Carubv10024742m.g, Carubv10026514m.g, Carubv10006250m.g, Carubv10028530m.g, Carubv10012967m.g, Carubv10028483m.g, Carubv10017534m.g, Carubv10005446m.g, Carubv10003461m.g, Carubv10016601m.g, Carubv10001348m.g,
Carubv10002657m.g, Carubv10025644m.g, Carubv10016066m.g, Carubv10020323m.g, Carubv10009069m.g, Carubv10014223m.g, Carubv10012994m.g, Carubv10027086m.g, Carubv10020992m.g, Carubv10004503m.g, Carubv10024102m.g, Carubv10003474m.g, Carubv10015513m.g, Carubv10027349m.g, Carubv10018580m.g, Carubv10009210m.g, Carubv10009758m.g, Carubv10021451m.g, Carubv10015427m.g, Carubv10004349m.g, Carubv10012860m.g, Carubv10001831m.g, Carubv10001562m.g, Carubv10011280m.g, Carubv10009044m.g,
Carubv10023959m.g, Carubv10015543m.g, Carubv10022117m.g, Carubv10020845m.g, Carubv10024697m.g, Carubv10017197m.g, Carubv10008640m.g, Carubv10026557m.g, Carubv10021631m.g, Carubv10005590m.g, Carubv10010574m.g

Targets with a motif in a conserved element (188):
Carubv10009523m.g Carubv10009083m.g Carubv10009170m.g Carubv10009140m.g Carubv10000448m.g Carubv10019339m.g Carubv10027572m.g Carubv10012856m.g Carubv10008406m.g Carubv10008685m.g Carubv10021990m.g Carubv10028055m.g Carubv10004912m.g Carubv10015507m.g Carubv10007655m.g Carubv10011476m.g Carubv10009800m.g Carubv10006041m.g Carubv10012901m.g Carubv10004861m.g Carubv10005867m.g Carubv10016896m.g Carubv10016621m.g Carubv10012943m.g Carubv10015891m.g
Carubv10001006m.g Carubv10000220m.g Carubv10023683m.g Carubv10020065m.g Carubv10006530m.g Carubv10003645m.g Carubv10001609m.g Carubv10026181m.g Carubv10001873m.g Carubv10027851m.g Carubv10016740m.g Carubv10020515m.g Carubv10021036m.g Carubv10005751m.g Carubv10015588m.g Carubv10016907m.g Carubv10010148m.g Carubv10006692m.g Carubv10005272m.g Carubv10002570m.g Carubv10027849m.g Carubv10019648m.g Carubv10025899m.g Carubv10022970m.g Carubv10028158m.g
Carubv10016900m.g Carubv10005090m.g Carubv10008440m.g Carubv10023016m.g Carubv10002659m.g Carubv10009298m.g Carubv10026449m.g Carubv10007594m.g Carubv10018572m.g Carubv10000253m.g Carubv10017275m.g Carubv10011432m.g Carubv10026700m.g Carubv10026045m.g Carubv10023892m.g Carubv10028520m.g Carubv10005226m.g Carubv10007531m.g Carubv10020019m.g Carubv10005354m.g Carubv10002109m.g Carubv10008625m.g Carubv10014592m.g Carubv10017398m.g Carubv10021388m.g
Carubv10026370m.g Carubv10021691m.g Carubv10024277m.g Carubv10023954m.g Carubv10010071m.g Carubv10009122m.g Carubv10003526m.g Carubv10020361m.g Carubv10004836m.g Carubv10018215m.g Carubv10028132m.g Carubv10008828m.g Carubv10009419m.g Carubv10024005m.g Carubv10026762m.g Carubv10022621m.g Carubv10026101m.g Carubv10023282m.g Carubv10008367m.g Carubv10021462m.g Carubv10007144m.g Carubv10006638m.g Carubv10008551m.g Carubv10026970m.g Carubv10008931m.g
Carubv10017978m.g Carubv10011507m.g Carubv10007617m.g Carubv10010193m.g Carubv10025398m.g Carubv10019446m.g Carubv10013780m.g Carubv10002950m.g Carubv10020679m.g Carubv10010135m.g Carubv10021371m.g Carubv10004000m.g Carubv10022548m.g Carubv10026748m.g Carubv10003376m.g Carubv10014794m.g Carubv10004443m.g Carubv10026150m.g Carubv10027188m.g Carubv10015552m.g Carubv10010531m.g Carubv10020211m.g Carubv10027753m.g Carubv10014651m.g Carubv10000456m.g
Carubv10001147m.g Carubv10017432m.g Carubv10004743m.g Carubv10004213m.g Carubv10011057m.g Carubv10020620m.g Carubv10023826m.g Carubv10002470m.g Carubv10001626m.g Carubv10021157m.g Carubv10017565m.g Carubv10004276m.g Carubv10005440m.g Carubv10008899m.g Carubv10013726m.g Carubv10018610m.g Carubv10018381m.g Carubv10024432m.g Carubv10014188m.g Carubv10025350m.g Carubv10024920m.g Carubv10026512m.g Carubv10003977m.g Carubv10015642m.g Carubv10016401m.g
Carubv10009466m.g Carubv10009909m.g Carubv10012830m.g Carubv10007822m.g Carubv10011203m.g Carubv10013929m.g Carubv10009831m.g Carubv10008982m.g Carubv10026027m.g Carubv10027655m.g Carubv10026172m.g Carubv10007689m.g Carubv10021974m.g Carubv10000671m.g Carubv10010353m.g Carubv10005139m.g Carubv10010659m.g Carubv10005149m.g Carubv10008205m.g Carubv10001451m.g Carubv10016090m.g Carubv10004843m.g Carubv10014716m.g Carubv10002602m.g Carubv10015972m.g
Carubv10006776m.g Carubv10012879m.g Carubv10022916m.g Carubv10008257m.g Carubv10020909m.g Carubv10007138m.g Carubv10016277m.g Carubv10010234m.g Carubv10005178m.g Carubv10008506m.g Carubv10017143m.g Carubv10021788m.g Carubv10026533m.g
